# F511_19643 targets

Organism: Dorcoceras hygrometricum
Source: PlantRegMap
Method: promoter motif matches that lie in conserved elements or pass the FunTFBS conservation filter

Targets with a functional binding site (FunTFBS) (6):
F511_14594, F511_33351, F511_08185, F511_05451, F511_15126, F511_33992

Targets with a motif in a conserved element (43):
F511_32879, F511_28939, F511_32683, F511_10063, F511_30189, F511_25586, F511_25448, F511_23698, F511_00919, F511_03866, F511_26958, F511_19625, F511_23155, F511_18192, F511_10766, F511_27254, F511_38808, F511_06108, F511_10655, F511_38399, F511_06373, F511_14268, F511_04769, F511_03152, F511_05826,
F511_04711, F511_35648, F511_14876, F511_03063, F511_17660, F511_26874, F511_21615, F511_28123, F511_21707, F511_36140, F511_29625, F511_31914, F511_38864, F511_04351, F511_32449, F511_38134, F511_00048, F511_09542
